L-proline biosynthesis in Debaryomyces fabryi

Class: Amino-acid biosynthesis. Proteins placed by automatic annotation (unreviewed entries).

Sub-pathway: L-glutamate 5-semialdehyde from L-glutamate
Step 2 of 2: glutamate-5-semialdehyde dehydrogenase (EC 1.2.1.41). Genes: AC631_03752 (A0A0V1PW49)
  L-glutamate 5-semialdehyde + phosphate + NADP(+) = L-glutamyl 5-phosphate + NADPH + H(+) [RHEA:19541]

Sub-pathway: L-glutamate 5-semialdehyde from L-ornithine
Step 1 of 1: ornithine aminotransferase (EC 2.6.1.13). Genes: AC631_04693 (A0A0V1PTP9)
  a 2-oxocarboxylate + L-ornithine = L-glutamate 5-semialdehyde + an L-alpha-amino acid [RHEA:13877]

Sub-pathway: L-proline from L-glutamate 5-semialdehyde
Step 1 of 1: pyrroline-5-carboxylate reductase (EC 1.5.1.2). Genes: AC631_04701 (A0A0V1PTH2)
  L-proline + NADP(+) = (S)-1-pyrroline-5-carboxylate + NADPH + 2 H(+) [RHEA:14109]
